Protoheme biosynthesis in Sistotremastrum niveocremeum HHB9708

Class: Porphyrin-containing compound metabolism. Proteins placed by automatic annotation (unreviewed entries).

Sub-pathway: protoheme from protoporphyrin-IX
Step 1 of 1: protoporphyrin ferrochelatase (EC 4.98.1.1). Genes: SISNIDRAFT_459188 (A0A164PRS3)
  heme b + 2 H(+) = protoporphyrin IX + Fe(2+) [RHEA:22584]
